A KEGG organism pathway
Organism: Clavibacter phaseoli (Prokaryotes > Bacteria > Actinomycetota > Clavibacter)
The steps and any description are KEGG's general ones. This genome's genes are matched to them by orthology.

Reaction sequence 1
1. D-Glucose 1-phosphate => dTDP-glucose. dTTP + D-Glucose 1-phosphate <=> Diphosphate + dTDP-glucose (R02328, EC 2.7.7.24). Catalysed by glucose-1-phosphate thymidylyltransferase: rfbA (FGI33_08230).
2. dTDP-glucose => dTDP-4-oxo-6-deoxy-D-glucose. dTDP-glucose <=> dTDP-4-oxo-6-deoxy-D-glucose + H2O (R06513, EC 4.2.1.46). Catalysed by dTDP-glucose 4,6-dehydratase: rfbB (FGI33_08245).
3. dTDP-4-oxo-6-deoxy-D-glucose <=> dTDP-4-dehydro-beta-L-rhamnose (R06514, EC 5.1.3.13). Catalysed by dTDP-4-dehydrorhamnose 3,5-epimerase: FGI33_08235.
4. dTDP-4-dehydro-beta-L-rhamnose => dTDP-L-rhamnose. dTDP-L-rhamnose + NADP+ <=> dTDP-4-dehydro-beta-L-rhamnose + NADPH + H+ (R02777, EC 1.1.1.133). Catalysed by dTDP-4-dehydrorhamnose reductase: rfbD (FGI33_08250).

Reaction sequence 2
1. GDP-mannose => GDP-4-dehydro-6-deoxy-D-mannose. GDP-mannose <=> GDP-4-dehydro-6-deoxy-D-mannose + H2O (R00888, EC 4.2.1.47). Catalysed by GDPmannose 4,6-dehydratase: gmd (FGI33_05160).
2. GDP-4-dehydro-6-deoxy-D-mannose => GDP-L-fucose. GDP-L-fucose + NADP+ <=> GDP-4-dehydro-6-deoxy-D-mannose + NADPH + H+ (R05692, EC 1.1.1.271). Catalysed by GDP-L-fucose synthase: FGI33_05165.

Further reactions
* UDP-glucose => UDP-glucuronate. UDP-glucose + H2O + 2 NAD+ <=> UDP-glucuronate + 2 NADH + 2 H+ (R00286, EC 1.1.1.22). Catalysed by UDPglucose 6-dehydrogenase: FGI33_06100.
* D-Mannose 1-phosphate <=> GDP-mannose. GTP + D-Mannose 1-phosphate <=> Diphosphate + GDP-mannose (R00885, EC 2.7.7.13). Catalysed by mannose-1-phosphate guanylyltransferase: FGI33_08425.
* D-Glucose 1-phosphate <=> UDP-glucose. UTP + D-Glucose 1-phosphate <=> Diphosphate + UDP-glucose (R00289, EC 2.7.7.9). Catalysed by UTP--glucose-1-phosphate uridylyltransferase: galU (FGI33_01065).
* N-Acetyl-alpha-D-glucosamine 1-phosphate => UDP-N-acetyl-alpha-D-glucosamine. UTP + N-Acetyl-alpha-D-glucosamine 1-phosphate <=> Diphosphate + UDP-N-acetyl-alpha-D-glucosamine (R00416, EC 2.7.7.23). Catalysed by bifunctional UDP-N-acetylglucosamine pyrophosphorylase / glucosamine-1-phosphate N-acetyltransferase: glmU (FGI33_01775).

Other genes on the map
* galE (FGI33_08155): UDP-glucose 4-epimerase GalE [K01784; EC 5.1.3.2]
* FGI33_06925: NAD-dependent epimerase/dehydratase family protein [K01784; EC 5.1.3.2]
* glf (FGI33_08215): UDP-galactopyranose mutase [K01854; EC 5.4.99.9]
* manA (FGI33_08160): mannose-6-phosphate isomerase, class I [K01809; EC 5.3.1.8]
* FGI33_08125: phosphomannomutase/phosphoglucomutase [K01840; EC 5.4.2.8]
* FGI33_08355: phospho-sugar mutase [K01840; EC 5.4.2.8]

Name of this pathway: O-Antigen nucleotide sugar biosynthesis - Clavibacter phaseoli
KEGG pathway cpha00541
Class: Metabolism > Glycan biosynthesis and metabolism

Modules complete in this genome
* dTDP-L-Rha biosynthesis, Glc-1P => dTDP-L-Rha (M00793)
* GDP-L-Fuc biosynthesis, GDP-Man => GDP-L-Fuc (M01016)
